L-glutamate degradation I

Organism: Oryza barthii
Source: ObarthiiCyc enzyme list, placed on PMN pathways by enzyme name (computationally predicted pathway/genome database)

Identifier: GLUTAMATE-DEG1-PWY
Synonyms: GDH shunt
Pathway class: L-glutamate Degradation
Evidence in the reference record: computational

Summary (from the reference record of this pathway):
Plants have evolved to capture available carbon and nitrogen and to maintain the balance of the two to meet different needs of cells for carbon and nitrogen compounds. The ammonia assimilation cycle, involving glutamine synthetase and glutamate synthase, and the glutamate dehydrogenase shunt (GDH shunt) play important roles in the maintenance of carbon and nitrogen balance. The former stores extra nitrogen in the form of glutamate, the latter returns carbons in the amino acid back to carbon metabolism. Under severe carbon shortage conditions, glutamate is converted to 2-oxoglutarate via the GDH shunt. 2-oxoglutarate then enters the TCA cycle and carbon metabolism. Plants lacking the capability of operating the GDH shunt, such as the glutamate dehydrogenase null mutants, have inhibited growth, especially under stress when carbon metabolism is in intense demand[PMID 8643469]. The GDH shunt is also thought to provide a means in maintaining the internal glutamate concentration which was shown remarkably constant in Arabidopsis leaves. The only enzyme involved in the GDH shunt, glutamate dehydrogenase, is NADH-dependent and is located in the mitochondria.

Reactions in order:
1. L-glutamate + H2O + NAD+ => 2-oxoglutarate + ammonium + NADH + H+ (EC 1.4.1.2; GLUTAMATE-DEHYDROGENASE-RXN)
   enzyme: NAD-dependent glutamate dehydrogenase, encoded by OBART03G37170

Genes (1): OBART03G37170
